S-adenosyl-L-methionine biosynthesis in Amycolatopsis keratiniphila

Class: Amino-acid biosynthesis. Proteins placed by automatic annotation (unreviewed entries).

Sub-pathway: S-adenosyl-L-methionine from L-methionine
Step 1 of 1: methionine adenosyltransferase (EC 2.5.1.6). Genes: metK (AORI_2751, R4T3U0)
  L-methionine + ATP + H2O = S-adenosyl-L-methionine + phosphate + diphosphate [RHEA:21080]
